Organism: Mycobacterium europaeum. Proteins placed by automatic annotation (unreviewed entries).

Sub-pathway: acetyl-CoA from acetate
Step 1 of 2: acetate kinase (EC 2.7.2.1). Genes: ackA (BN000_01990, A0A0U1D7K3)
  acetate + ATP = acetyl phosphate + ADP [RHEA:11352]
Step 2 of 2: phosphate acetyltransferase (EC 2.3.1.8). Genes: BN000_01989 (A0A0U1DAL8)
  acetyl-CoA + phosphate = acetyl phosphate + CoA [RHEA:19521]

Pathway: acetyl-CoA biosynthesis (metabolic intermediate biosynthesis) in Mycobacterium europaeum.
